A KEGG organism pathway
Organism: Psychrobacter arcticus (Prokaryotes > Bacteria > other Gammaproteobacteria > Psychrobacter)
Genes are placed on KEGG's reference pathway by orthology. The organism may not use every step.

Genes
  htpG (Psyc_1719): probable chaperone protein htpG (Hsp90) [K04079]
  Psyc_R0002: tRNA-Met [K14230]
  Psyc_R0011: tRNA-Met [K14230]
  Psyc_R0031: pseudogene [K14230]
  Psyc_R0033: tRNA-Met [K14230]
  dnaK (Psyc_2132): chaperone protein dnaK [K04043]
  Psyc_0553: putative Chaperonin HSP60 family [K04077; EC 5.6.1.7]

Name of this pathway: Integrated stress response (ISR) signaling pathway - Psychrobacter arcticus
KEGG pathway par04156
Class: Cellular Processes > Cell growth and death
